# Araha.6094s0001 targets

Organism: Arabidopsis halleri
Source: PlantRegMap
Method: promoter motif matches that lie in conserved elements or pass the FunTFBS conservation filter

Targets with a functional binding site (FunTFBS) (9):
Araha.21880s0001, Araha.20597s0002, Araha.8674s0016, Araha.14174s0003, Araha.5599s0008, Araha.4353s0009, Araha.29161s0002, Araha.8674s0017, Araha.10415s0019

Targets with a motif in a conserved element (47):
Araha.0439s0005, Araha.10424s0001, Araha.10522s0003, Araha.10656s0016, Araha.10789s0009, Araha.1084s0028, Araha.1084s0029, Araha.11242s0005, Araha.11451s0002, Araha.12285s0011, Araha.1252s0008, Araha.12732s0003, Araha.13530s0004, Araha.14088s0007, Araha.1486s0002, Araha.18368s0001, Araha.1854s0001, Araha.23435s0010, Araha.24043s0003, Araha.2660s0003, Araha.2674s0005, Araha.28272s0004, Araha.28272s0005, Araha.3105s0044, Araha.3287s0003,
Araha.3323s0006, Araha.34230s0005, Araha.3550s0001, Araha.3774s0009, Araha.42148s0001, Araha.4425s0023, Araha.4851s0004, Araha.4851s0005, Araha.4860s0006, Araha.49879s0010, Araha.6699s0002, Araha.6699s0003, Araha.6808s0003, Araha.7578s0004, Araha.7805s0013, Araha.8092s0016, Araha.8148s0004, Araha.8689s0020, Araha.8819s0010, Araha.9536s0005, Araha.9836s0005, Araha.9891s0004
